One subsystem of AGORA2 Selenomonas ruminantium AC2024, a genome-scale metabolic model of Selenomonas ruminantium AC2024, version 2.01: 15 reactions and 11 genes.

1. NAD Kinase, EC 2.7.1.23
   ATP + NAD+ => ADP + H+ + NADP+  (cytosol)
   Genes: g.242786.CDS.1541

2. NAD kinase (dTTP), EC 2.7.1.23
   dTTP + NAD+ => dTDP + H+ + NADP+  (cytosol)
   Genes: g.242786.CDS.1541

3. nicotinamide-nucleotide adenylyltransferase, EC 2.7.7.1, 2.7.7.18
   ATP + H+ + NMN => NAD+ + Diphosphate  (cytosol)
   Genes: g.242786.CDS.2250

4. NMN phosphatase, EC 3.1.3.2
   ADP + H+ + NMN => ATP + N-Ribosylnicotinamide  (cytosol)
   Genes: g.242786.CDS.1216

5. Purine-Nucleoside Phosphorylase, EC 2.4.2.-, 2.4.2.1
   phosphate + N-Ribosylnicotinamide <=> H+ + Nicotinamide + alpha-D-Ribose 1-phosphate  (cytosol)
   Genes: g.242786.CDS.1384 or g.242786.CDS.2042

6. nicotinamidase, EC 3.5.1.19
   H2O + Nicotinamide => Nicotinate + Ammonium  (cytosol)
   Genes: g.242786.CDS.1276

7. NAPRTase, EC 2.4.2.11
   H+ + Nicotinate + 5-Phospho-alpha-D-ribose 1-diphosphate => Nicotinate D-ribonucleotide + Diphosphate  (cytosol)
   Genes: g.242786.CDS.2540

8. Nicotinate-Nucleotide Adenylyltransferase, EC 2.7.7.1, 2.7.7.18
   ATP + H+ + Nicotinate D-ribonucleotide => Deamino-NAD+ + Diphosphate  (cytosol)
   Genes: g.242786.CDS.2250 or g.242786.CDS.2250

9. NAD synthase (nh3), EC 6.3.1.5, 6.3.5.1
   ATP + Deamino-NAD+ + Ammonium => AMP + H+ + NAD+ + Diphosphate  (cytosol)
   Genes: g.242786.CDS.1461

10. NAD Synthase (Glutamine-Hydrolysing), EC 6.3.5.1
   ATP + Deamino-NAD+ + L-glutamine + H2O => AMP + L-glutamate + H+ + NAD+ + Diphosphate  (cytosol)
   Genes: g.242786.CDS.1461

11. Nicotinate-nucleotide dimethylbenzimidazole phosphoribosyltransferase, EC 2.4.2.21
   5,6-Dimethylbenzimidazole + Nicotinate D-ribonucleotide => N1-(5-Phospho-alpha-D-ribosyl)-5,6-dimethylbenzimidazole + H+ + Nicotinate  (cytosol)
   Genes: g.242786.CDS.764

12. nucleotide phosphatase, EC 2.4.2.1
   H+ + Nicotinate + alpha-D-Ribose 1-phosphate <=> Nicotinate D-ribonucleoside + phosphate  (cytosol)
   Genes: g.242786.CDS.1384 or g.242786.CDS.2042

13. Nicotinate D-Ribonucleotide:Pyrophosphate Phosphoribosyltransferase, EC 2.4.2.11
   Nicotinate D-ribonucleotide + Diphosphate <=> H+ + Nicotinate + 5-Phospho-alpha-D-ribose 1-diphosphate  (cytosol)

14. Nicotinate-Nucleotide Diphosphorylase (Carboxylating), EC 2.4.2.19
   2 H+ + 5-Phospho-alpha-D-ribose 1-diphosphate + quinolinate(2-) => CO2 + Nicotinate D-ribonucleotide + Diphosphate  (cytosol)
   Genes: g.242786.CDS.456

15. Nicotinate D-Ribonucleotide Phosphohydrolase, EC 3.1.3.-, 3.1.3.5
   H2O + Nicotinate D-ribonucleotide => Nicotinate D-ribonucleoside + phosphate  (cytosol)
   Genes: g.242786.CDS.2399

Subsystem: NAD metabolism